MapMan bin: Cell wall organisation > cellulose
Species: Sorghum bicolor
Database: MapMan bin assignment (PLAZA 5.0)
Identifier: 21.1
Parent bin: Cell wall organisation
Child terms with annotated genes: Cell wall organisation > cellulose > cellulose synthase complex (CSC) (30); Cell wall organisation > cellulose > cellulose-hemicellulose network assembly (14); Cell wall organisation > cellulose > cellulose modification (8)

Cell wall organisation > cellulose > cellulose synthase complex (CSC) (30):
- LOC110432834 (probable cellulose synthase A catalytic subunit 3 [UDP-forming])
- LOC110436242 (uncharacterized LOC110436242)
- LOC110437077 (uncharacterized membrane protein At1g16860-like)
- LOC8054430 (probable cellulose synthase A catalytic subunit 6 [UDP-forming])
- LOC8056543 (probable cellulose synthase A catalytic subunit 1 [UDP-forming])
- LOC8057104 (probable cellulose synthase A catalytic subunit 2 [UDP-forming])
- LOC8060203 (endoglucanase 12)
- LOC8060268 (cellulose synthase A catalytic subunit 9 [UDP-forming])
- LOC8063871 (kinesin-like protein KIN-4A)
- LOC8064358 (pistil-specific extensin-like protein)
- LOC8065506 (protein CELLULOSE SYNTHASE INTERACTIVE 1)
- LOC8066495 (protein KINESIN LIGHT CHAIN-RELATED 1)
- LOC8066890 (cellulose synthase-like protein D2)
- LOC8069092 (probable cellulose synthase A catalytic subunit 8 [UDP-forming])
- LOC8072238 (probable glycosyltransferase STELLO1)
- LOC8072303 (uncharacterized membrane protein At1g16860)
- LOC8072779 (protein CELLULOSE SYNTHASE INTERACTIVE 3)
- LOC8073151 (protein KINESIN LIGHT CHAIN-RELATED 2)
- LOC8074003 (uncharacterized LOC8074003)
- LOC8075579 (cellulose synthase A catalytic subunit 4 [UDP-forming])
- LOC8076609 (cellulose synthase A catalytic subunit 7 [UDP-forming])
- LOC8077924 (uncharacterized LOC8077924)
- LOC8080185 (probable cellulose synthase A catalytic subunit 5 [UDP-forming])
- LOC8080226 (endoglucanase 12)
- LOC8080953 (probable cellulose synthase A catalytic subunit 1 [UDP-forming])
- LOC8082253 (putative cellulose synthase A catalytic subunit 11 [UDP-forming])
- LOC8083471 (cellulose synthase A catalytic subunit 5 [UDP-forming])
- LOC8084557 (endoglucanase 9)
- LOC8085085 (probable glycosyltransferase STELLO2)
- LOC8085976 (endoglucanase 10)

Cell wall organisation > cellulose > cellulose-hemicellulose network assembly (14):
- LOC8054752 (chitinase-like protein 1)
- LOC8055112 (glycosyltransferase-like At2g41451)
- LOC8066295 (COBRA-like protein 1)
- LOC8070042 (COBRA-like protein 5)
- LOC8077558 (glycosyltransferase-like At2g41451)
- LOC8079018 (COBRA-like protein 1)
- LOC8079020 (COBRA-like protein 6)
- LOC8080144 (COBRA-like protein 10)
- LOC8081101 (COBRA-like protein 7)
- LOC8081350 (chitinase-like protein 1)
- LOC8083333 (COBRA-like protein 7)
- LOC8084974 (COBRA-like protein 7)
- LOC8085923 (COBRA-like protein 3)
- LOC8086228 (COBRA-like protein 3)

Cell wall organisation > cellulose > cellulose modification (8):
LOC8055751, LOC8060348, LOC8061520, LOC8075751, LOC8080345, LOC8081389, LOC8085858, Sobic.003G015800
